One subsystem of EMBL GEMs Chthoniobacter flavus Ellin428, a genome-scale metabolic model of Chthoniobacter flavus Ellin428: 16 reactions and 7 genes.
The model file names no subsystems; reactions are grouped by the subsystem or pathway that their identifiers have in BiGG, VMH, KEGG or MetaCyc, so a group may be only a fragment of its pathway.

1. Lysine oxygenase, EC 1.13.12.2
   L-Lysine + O2 → CO2 + H+ + H2O + 5-Aminopentanamide  (cytosol)
   Genes: WP_006981031.1

2. APENTAMAH, EC 3.5.1.30
   H2O + 5-Aminopentanamide → 5-Aminopentanoate + Ammonia  (cytosol)
   Genes: WP_006981841.1

3. 5-aminopentanoate:2-oxoglutarate aminotransferase, EC 2.6.1.48
   2-Oxoglutarate + 5-Aminopentanoate ⇌ L-Glutamate + 5-Oxopentanoate  (cytosol)
   Genes: WP_006978862.1

4. 2 aminoadipate transaminase, EC 2.6.1.39
   L-Glutamate + 2 Oxoadipate ⇌ 2-Oxoglutarate + L 2 Aminoadipate  (cytosol)

5. D Lysine2 oxoglutarate aminotransferase
   2-Oxoglutarate + D-Lysine ⇌ D-Glutamate + 6-Amino-2-oxohexanoate  (cytosol)

6. PPD2CSPp spontaneous cyclization reaction
   6-Amino-2-oxohexanoate ⇌ H2O + Delta1-Piperideine-2-carboxylate  (cytosol)

7. L PipecolateNADP 2 oxidoreductase, EC 1.5.1.21
   H+ + NADPH + Delta1-Piperideine-2-carboxylate → NADP+ + L-Pipecolate  (cytosol)

8. L Pipecolateoxygen 1 6 oxidoreductase, EC 1.5.3.7
   O2 + L-Pipecolate → H+ + Hydrogen peroxide + 2,3,4,5-Tetrahydropyridine-2-carboxylate  (cytosol)
   Genes: WP_006980545.1

9. AAPSAS, EC 1.2.1.31, 1.4.1.18
   H+ + H2O + 2,3,4,5-Tetrahydropyridine-2-carboxylate ⇌ L 2 Aminoadipate 6 semialdehyde  (cytosol)

10. L-aminoadipate-semialdehyde dehydrogenase (NADH), EC 1.2.1.31
   H2O + NAD+ + L 2 Aminoadipate 6 semialdehyde → 2 H+ + NADH + L 2 Aminoadipate  (cytosol)

11. Glutarate-semialdehyde:NAD+ oxidoreductase, EC 1.2.1.20
   H2O + NAD+ + 5-Oxopentanoate → 2 H+ + NADH + Glutarate  (cytosol)
   Genes: WP_006982234.1

12. Glutaryl-CoA synthetase, EC 6.2.1.6
   ATP + CoA + Glutarate → ADP + Phosphate + Glutaryl-CoA  (cytosol)

13. Glutaryl-CoA dehydrogenase (citosol), EC 1.3.99.7
   FAD + H+ + Glutaryl-CoA → Crotonoyl-CoA + CO2 + FADH2  (cytosol)

14. Lysine racemase, EC 5.1.1.9
   L-Lysine ⇌ D-Lysine  (cytosol)

15. 2 Oxoadipatelipoamde 2 oxidoreductase decarboxylating and acceptor succinylating, EC 1.2.4.2
   H+ + 2 Oxoadipate + Lipoamide → CO2 + S-Glutaryldihydrolipoamide  (cytosol)
   Genes: WP_006979963.1

16. Glutaryl CoAdihydrolipoamide S succinyltransferase, EC 2.3.1.61
   CoA + S-Glutaryldihydrolipoamide → Dihydrolipoamide + Glutaryl-CoA  (cytosol)
   Genes: WP_006979962.1

Subsystem: Lysine metabolism